MapMan bin: Protein homeostasis > autophagy > nucleation complexes > complex-II component VPS38/UVRAG
Species: Ananas comosus
Database: MapMan bin assignment (PLAZA 5.0)
Identifier: 19.3.2.6
Parent bin: Protein homeostasis > autophagy > nucleation complexes

Genes assigned to this bin (2):
- LOC109719497 (UV radiation resistance-associated gene protein)
- LOC109727849 (UV radiation resistance-associated gene protein-like)
